Pathway: Endocytosis - Callorhinchus milii (elephant shark)
KEGG pathway cmk04144
Organism: Callorhinchus milii (elephant shark) (Eukaryotes > Animals > other Vertebrates > Cartilaginous fishes)
The steps and any description are KEGG's general ones. This genome's genes are matched to them by orthology.
Class: Cellular Processes > Transport and catabolism

Interactions and regulation (reference wiring, genes placed by orthology)
* Key: -> activation, -| inhibition, => induced expression, =| repressed expression, --- binding, -+- dissociation, ..> indirect effect, -/- lost interaction, ... state change.
* tgfbr1b/tgfbr2b/tgfbr2l phosphorylates smad2/smad3b
* the complex of sh3kbp1 + sh3gl1b group (sh3gl1b, sh3gl3a, sh3glb1a, 103178079 [SH3GL], 103183037 [SH3GLB2]) + cbl/cblb --- egfra group (egfra, pdgfra, fgfr3, igf1ra, 103185425 [FGFR2])
* eps15/eps15l1a --- egfra group
* the complex of cltb group (cltb, cltcl1, 103177725 [CLTA], 103186909 [CLTC]) + ap2a1 group (ap2a1, ap2m1, ap2s1, 103180611 [AP2B1]) --- 103189211 [EHD2]
* cbl group (cbl, cblb, nedd4a, nedd4l, mdm2, traf6, rnf41, smurf2, smurf1, 121852210 [TRAF6], 103188616 [ITCH], 103185090 [WWP1]) ubiquitinates egfra group
* the complex of ldlrap1b/si:dkey-71h2.2 + 103172029 [DAB2] --- ldlra
* The complex of grk1a group (grk1a, grk3, 103178747 [GRK1_7], 103177327 [GRK4_5_6], 103186330 [GRK4_5_6], 103186576 [GRK4_5_6]) + 103176199 [ARRB]/103185595 [ARRB] phosphorylates cxcr4b/103190409 [CXCR2]
* rhoa/103182401 [RHOA] --- 103189779 [IL2RB]/103179046 [IL2RG]/103179080 [IL2RG]
* 103171906 [SRC] phosphorylates cav3 group (cav3, 103179354 [CAV1], 103176736 [CAV2], 103179353 [CAV2])
* 103187631 [EHD3] --- 103176725 [RBSN]
* 103186343 [CHMP5] --- vps4a/103183186 [VPS4]
* vps4a/103183186 [VPS4] --- vta1
* chmp7 --- chmp4ba/103172897 [CHMP4A_B]/103180743 [CHMP4C]
* chmp4ba/103172897 [CHMP4A_B]/103180743 [CHMP4C] --- pdcd6ip
* chmp1a/chmp1b --- the complex of vps4a/103183186 [VPS4] + vta1; 103171626 [CHMP2A]/121852856 [CHMP2A]/103180092 [CHMP2B]
* hgs --- stam/stam2
* mvb12a/mvb12ba --- pdcd6ip

Genes
* pip5k1bb (103178107): phosphatidylinositol 4-phosphate 5-kinase type-1 beta isoform X1 [K00889; EC 2.7.1.68]
* 103188137: phosphatidylinositol 4-phosphate 5-kinase type-1 gamma isoform X1 [K00889; EC 2.7.1.68]
* grk1a (103177456): rhodopsin kinase GRK1 [K00909; EC 2.7.11.14]
* 103178747: rhodopsin kinase grk7-a [K00909; EC 2.7.11.14]
* grk3 (103184070): beta-adrenergic receptor kinase 2 isoform X1 [K00910; EC 2.7.11.15]
* 103189334: phospholipase D1 isoform X1 [K01115; EC 3.1.4.4]
* 103190576: phospholipase D2 isoform X1 [K01115; EC 3.1.4.4]
* dnm3a (103180079): dynamin 3a [K01528; EC 3.6.5.5]
* 103183065: dynamin-1 isoform X2 [K01528; EC 3.6.5.5]
* 103189080: GTPase HRas [K02833]
* 121852244: GTPase HRas-like [K02833]
* traf6 (103186026): TNF receptor-associated factor 6 [K03175; EC 2.3.2.27]
* 121852210: LOW QUALITY PROTEIN: TNF receptor-associated factor 6-like [K03175; EC 2.3.2.27]
* 103171601: LOW QUALITY PROTEIN: heat shock cognate 71 kDa protein-like [K03283]
* 103179539: heat shock cognate 71 kDa protein-like [K03283]
* 103180319: heat shock cognate 71 kDa protein [K03283]
* hspa8 (103180320): heat shock cognate 71 kDa protein [K03283]
* 103190892: heat shock 70 kDa protein 1B-like [K03283]
* cxcr4b (103180391): C-X-C chemokine receptor type 4 [K04189]
* 103185189: partitioning defective 3 homolog [K04237]
* egfra (103181270): epidermal growth factor receptor isoform X1 [K04361; EC 2.7.10.1]
* pdgfra (103178167): LOW QUALITY PROTEIN: platelet-derived growth factor receptor alpha [K04363; EC 2.7.10.1]
* tgfbr2b (103176334): TGF-beta receptor type-2 [K04388; EC 2.7.11.30]
* tgfbr2l (103188937): TGF-beta receptor type-2 [K04388; EC 2.7.11.30]
* cdc42 (103181348): cell division control protein 42 homolog isoform X1 [K04393]
* 103176199: beta-arrestin [K04439]
* 103185595: beta-arrestin [K04439]
* smad2 (103187354): mothers against decapentaplegic homolog 2 isoform X1 [K04500]
* rhoa (103176633): transforming protein RhoA [K04513]
* 103182401: rho-related GTP-binding protein RhoA-D [K04513]
* 103177725: clathrin light chain A isoform X1 [K04644]
* cltb (103186951): clathrin light chain B [K04645]
* cltcl1 (103183997): LOW QUALITY PROTEIN: clathrin heavy chain 1 [K04646]
* 103186909: clathrin heavy chain 1 isoform X2 [K04646]
* tgfbr1b (103181552): TGF-beta receptor type-1b [K04674; EC 2.7.11.30]
* smurf2 (103175606): E3 ubiquitin-protein ligase SMURF2 [K04678; EC 2.3.2.26]
* smurf1 (103186890): E3 ubiquitin-protein ligase SMURF1 [K04678; EC 2.3.2.26]
* 103182687: LOW QUALITY PROTEIN: zinc finger FYVE domain-containing protein 16 [K04679]
* 103182808: zinc finger FYVE domain-containing protein 9 isoform X2 [K04679]
* stam (103176301): signal transducing adaptor molecule [K04705]
* stam2 (103189024): signal transducing adaptor molecule [K04705]
* cbl (103191373): E3 ubiquitin-protein ligase CBL [K04707; EC 2.3.2.27]
* 103190409: C-X-C chemokine receptor type 2-like [K05050]
* 103189779: interleukin 2 receptor beta [K05069]
* 103179046: interleukin 2 receptor gamma [K05070]
* 103179080: interleukin 2 receptor gamma [K05070]
* igf1ra (103188389): insulin-like growth factor 1a receptor [K05087; EC 2.7.10.1]
* 103185425: fibroblast growth factor receptor 2 isoform X1 [K05093; EC 2.7.10.1]
* fgfr3 (103181516): fibroblast growth factor receptor 3 isoform X1 [K05094; EC 2.7.10.1]
* 103188616: E3 ubiquitin-protein ligase Itchy [K05632; EC 2.3.2.26]
* 103185090: NEDD4-like E3 ubiquitin-protein ligase WWP1 isoform X2 [K05633; EC 2.3.2.26]
* 103171906: tyrosine-protein kinase Src-2 isoform X1 [K05704; EC 2.7.10.2]
* git1 (103183338): G protein-coupled receptor kinase interactor 1 [K05737]
* arpc5b (103179985): actin related protein 2/3 complex, subunit 5 [K05754]
* arpc5lb (103189203): actin related protein 2/3 complex, subunit 5 [K05754]
* 103191500: actin related protein 2/3 complex, subunit 4 [K05755]
* arpc3 (103184316): actin related protein 2/3 complex, subunit 3 [K05756]
* arpc1b (103186877): actin-related protein 2/3 complex subunit 1B [K05757]
* arpc2 (103172191): actin related protein 2/3 complex, subunit 2 [K05758]
* prkci (103185305): protein kinase C iota type [K06069; EC 2.7.11.13]
* pard6a (103176119): partitioning defective protein 6 [K06093]
* pard6ga (103184539): partitioning defective protein 6 [K06093]
* pard6b (103190963): partitioning defective protein 6 [K06093]
* 103179354: caveolin 1 [K06278]
* 103183061: transferrin receptor protein 1 [K06503]
* igf2r (103175955): cation-independent mannose-6-phosphate receptor [K06564]
* mdm2 (103185308): E3 ubiquitin-protein ligase Mdm2 [K06643; EC 2.3.2.27]
* 103189724: major histocompatibility complex class I-related gene protein [K06751]
* rab35b (103188677): ras-related protein Rab-35b isoform X1 [K07876]
* rab5aa (103181250): ras-related protein Rab-5A [K07887]
* rab5b (103182902): ras-related protein Rab-5B [K07888]
* 103189563: ras-related protein Rab-5B [K07888]
* 103189179: ras-related protein Rab-5C [K07889]
* 103181044: Ras-related protein Rab-22 [K07891]
* rab22a (103191580): Ras-related protein Rab-22 [K07891]
* rab7a (103176674): ras-related protein Rab-7a [K07897; EC 3.6.5.2]
* rab8a (103184518): ras-related protein Rab-8A [K07901]
* rab10 (103183146): ras-related protein Rab-10 [K07903]
* rab11a (103189284): ras-related protein Rab-11A [K07904]
* 103188340: ras-related protein Rab-11B [K07905]
* 103183787: ADP-ribosylation factor-like [K07937]
* 103187729: ADP-ribosylation factor 2 [K07937]
* 103189006: ADP-ribosylation factor 1 [K07937]
* 103191105: ADP-ribosylation factor 3 [K07938]
* 103190005: ADP-ribosylation factor 4 [K07939]
* 103190125: ADP-ribosylation factor 4 [K07939]
* arf6b (103175278): ADP-ribosylation factor 6 [K07941]
* 103179218: ADP-ribosylation factor 6 [K07941]
* 103177327: G protein-coupled receptor kinase 6 isoform X1 [K08291; EC 2.7.11.16]
* 103186330: G protein-coupled receptor kinase 5 isoform X1 [K08291; EC 2.7.11.16]
* 103186576: G protein-coupled receptor kinase 5 [K08291; EC 2.7.11.16]
* dnajc6 (103189604): DnaJ homolog subfamily C member 6 [K09526]
* 103176809: F-actin-capping protein subunit alpha-1-like [K10364]
* capza2 (103179358): F-actin-capping protein subunit alpha-2 [K10364]
* 103182528: F-actin-capping protein subunit alpha-2 [K10364]
* kif5c (103180462): kinesin heavy chain [K10396; EC 5.6.1.3]
* 103188818: kinesin-1 heavy chain isoform X1 [K10396; EC 5.6.1.3]
* kif5ab (103189070): kinesin heavy chain [K10396; EC 5.6.1.3]
* nedd4a (103187186): E3 ubiquitin-protein ligase NEDD4a isoform X1 [K10591; EC 2.3.2.26]
* 103178079: endophilin-A [K11247]
* sh3gl1b (103183561): endophilin-A [K11247]
* sh3gl3a (103189415): endophilin-A [K11247]
* sh3glb1a (103174684): endophilin-B1 [K11248]
* ap2a1 (103189527): AP-2 complex subunit alpha-2 [K11824]
* 103180611: AP-2 complex subunit beta-1 [K11825]
* ap2m1 (103187979): AP-2 complex subunit mu-1 [K11826]
* ap2s1 (103190404): AP-2 complex subunit sigma-1 [K11827]
* usp8 (103186501): LOW QUALITY PROTEIN: ubiquitin carboxyl-terminal hydrolase 8 [K11839; EC 3.4.19.12]
* stambpa (103187821): STAM-binding protein-like A isoform X1 [K11866; EC 3.4.19.12]
* rnf41 (103191331): E3 ubiquitin-protein ligase NRDP1 [K11981; EC 2.3.2.27]
* hgs (103175587): hepatocyte growth factor-regulated tyrosine kinase substrate [K12182]
* tsg101a (103174836): tumor susceptibility 101a [K12183]
* vps28 (103179664): vacuolar protein sorting-associated protein 28 homolog [K12184]
* vps37a (103178228): vacuolar protein sorting-associated protein 37A [K12185]
* vps37d (103180675): vacuolar protein sorting-associated protein 37D [K12185]
* 103184284: vacuolar protein sorting-associated protein 37B [K12185]
* mvb12a (103189190): ESCRT-I complex subunit MVB12 [K12186]
* mvb12ba (103190698): ESCRT-I complex subunit MVB12 [K12186]
* snf8 (103185709): vacuolar-sorting protein SNF8 [K12188]
* vps25 (103180849): vacuolar protein-sorting-associated protein 25 [K12189]
* vps36 (103177172): vacuolar protein-sorting-associated protein 36 [K12190]
* 103171626: charged multivesicular body protein 2a [K12191]
* 121852856: charged multivesicular body protein 2a-like [K12191]
* 103180092: charged multivesicular body protein 2b [K12192]
* 103172897: charged multivesicular body protein 4b [K12194]
* chmp4ba (103189042): charged multivesicular body protein 4b [K12194]
* 103175570: charged multivesicular body protein 6 isoform X2 [K12195]
* 103183186: vacuolar protein sorting-associated protein 4B [K12196]
* vps4a (103188095): vacuolar protein sorting-associated protein 4A [K12196]
* chmp1a (103175959): charged multivesicular body protein 1a [K12197]
* chmp1b (103177782): charged multivesicular body protein 1b [K12197]
* 103186343: charged multivesicular body protein 5 [K12198]
* vta1 (103187013): vacuolar protein sorting-associated protein VTA1 [K12199]
* pdcd6ip (103181533): programmed cell death 6-interacting protein isoform X1 [K12200]
* 103189211: EH domain-containing protein 2 [K12469]
* sh3kbp1 (103177511): SH3 domain-containing kinase-binding protein 1 [K12470]
* eps15 (103182814): epidermal growth factor receptor substrate 15 [K12472]
* eps15l1a (103183518): epidermal growth factor receptor substrate 15 [K12472]
* ldlra (103187554): low-density lipoprotein receptor [K12473]
* si:dkey-71h2.2 (103184979): low density lipoprotein receptor adapter protein 1 [K12474]
* ldlrap1b (103185687): low density lipoprotein receptor adapter protein 1 [K12474]
* 103172029: disabled homolog 2 [K12475]
* 103187631: EH domain-containing protein 3 [K12476]
* 103190051: EH domain-containing protein 4 [K12477]
* eea1 (103188866): early endosome antigen 1 [K12478]
* rabep1 (103190378): Rab GTPase-binding effector protein 1 [K12480]
* 103176725: rabenosyn-5 [K12481]
* rufy2 (103185838): RUN and FYVE domain-containing protein 1/2 [K12482]
* 103186471: RUN and FYVE domain-containing protein 1/2 [K12482]
* rab11fip4a (103172755): Rab11 family-interacting protein 3/4 [K12485]
* rab11fip3 (103178855): Rab11 family-interacting protein 3/4 [K12485]
* 103179598: stromal membrane-associated protein [K12486]
* smap1 (103185609): stromal membrane-associated protein [K12486]
* git2a (103184034): G protein-coupled receptor kinase interactor 2 [K12487]
* 103179525: Arf-GAP with SH3 domain, ANK repeat and PH domain-containing protein [K12488]
* 103185093: Arf-GAP with SH3 domain, ANK repeat and PH domain-containing protein [K12488]
* asap2a (103187118): Arf-GAP with SH3 domain, ANK repeat and PH domain-containing protein [K12488]
* unm_sa1614 (103189040): Arf-GAP with SH3 domain, ANK repeat and PH domain-containing protein [K12488]
* acap3a (103184255): arf-GAP with coiled-coil, ANK repeat and PH domain-containing protein 3 isoform X1 [K12489]
* 103184428: arf-GAP with coiled-coil, ANK repeat and PH domain-containing protein 2 isoform X1 [K12489]
* arap3 (103184169): Arf-GAP with Rho-GAP domain, ANK repeat and PH domain-containing protein 3 [K12490]
* 103189572: arf-GAP with GTPase, ANK repeat and PH domain-containing protein 1 [K12491]
* 103190004: arf-GAP with GTPase, ANK repeat and PH domain-containing protein 1 [K12491]
* arfgap1 (103190500): ADP-ribosylation factor GTPase-activating protein 1 [K12492]
* arfgap2 (103181827): ADP-ribosylation factor GTPase-activating protein 2/3 [K12493]
* 103181820: IQ motif and SEC7 domain-containing protein [K12495]
* iqsec1b (103185061): IQ motif and SEC7 domain-containing protein [K12495]
* amph (103181582): amphiphysin [K12562]
* 103189033: amphiphysin [K12562]
* 103176736: caveolin 2 [K12958]
* 103179353: caveolin 2 [K12958]
* cav3 (103176735): caveolin-3 [K12959]
* nedd4l (103184866): E3 ubiquitin-protein ligase NEDD4-like isoform X1 [K13305; EC 2.3.2.26]
* folr (103171823): folate receptor isoform X2 [K13649]
* pip5kl1 (103183041): phosphatidylinositol 4-phosphate 5-kinase-like protein 1 isoform X1 [K13712; EC 2.7.1.68]
* chmp7 (103188995): charged multivesicular body protein 7 [K15053]
* 103181666: actin-related protein 2-B isoform X1 [K17260]
* snx2 (103182349): sorting nexin-1/2 [K17917]
* 103188658: sorting nexin-1/2 [K17917]
* snx3 (103178257): sorting nexin-3/12 [K17918]
* snx12 (103179039): sorting nexin-3/12 [K17918]
* snx4 (103188927): sorting nexin-4 [K17919]
* snx6 (103178554): sorting nexin-5/6/32 [K17920]
* snx5 (103179247): sorting nexin-5/6/32 [K17920]
* si:dkey-28n18.9 (103185050): sorting nexin-5/6/32 [K17920]
* 121852045: sorting nexin-5/6/32 [K17920]
* 103189365: Arf-GAP with Rho-GAP domain, ANK repeat and PH domain-containing protein 1 [K18439]
* arap2 (103175844): Arf-GAP with Rho-GAP domain, ANK repeat and PH domain-containing protein 2 [K18440]
* cyth1b (103175550): cytohesin [K18441]
* cyth3a (103178706): cytohesin [K18441]
* 103191022: cytohesin [K18441]
* arfgef1 (103174474): brefeldin A-inhibited guanine nucleotide-exchange protein [K18442]
* 103190569: brefeldin A-inhibited guanine nucleotide-exchange protein [K18442]
* gbf1 (103181458): Golgi-specific brefeldin A-resistance guanine nucleotide exchange factor 1 [K18443]
* wash1 (103181818): WASH complex subunit 1 [K18461]
* washc2c (103182746): WASH complex subunit 2 [K18462]
* washc3 (103179871): WASH complex subunit 3 [K18463]
* washc5 (103187849): WASH complex subunit 5 [K18464]
* washc4 (103189340): WASH complex subunit 4 [K18465]
* 103180304: vacuolar protein sorting-associated protein 26A/B [K18466]
* vps26a (103185835): vacuolar protein sorting-associated protein 26A/B [K18466]
* vps29 (103184320): vacuolar protein sorting-associated protein 29 [K18467]
* vps35 (103176057): vacuolar protein sorting-associated protein 35 [K18468]
* 103180372: actin-related protein 3 [K18584]
* prkcz (103184213): protein kinase C zeta type isoform X2 [K18952; EC 2.7.11.13]
* sparta (103177193): spartin [K19366]
* spg21 (103187791): maspardin [K19367]
* zfyve27 (103190301): protrudin [K19368]
* 103190894: WAS/WASL-interacting protein family member 2 isoform X1 [K19475]
* ist1 (103175982): vacuolar protein sorting-associated protein IST1 [K19476]
* 103183037: endophilin-B2 [K21269]
* cblb (103180132): E3 ubiquitin-protein ligase CBL-B [K22517; EC 2.3.2.27]
* smad3b (103189587): mothers against decapentaplegic homolog 3 [K23605]
* 103176706: neural Wiskott-Aldrich syndrome protein [K23612]
* wasla (103181839): neural Wiskott-Aldrich syndrome protein [K23612]
* 103180743: charged multivesicular body protein 4b [K24782]
